# Nicotinate and nicotinamide metabolism - Roseovarius phycicola
KEGG pathway rphc00760
Organism: Roseovarius phycicola (Prokaryotes > Bacteria > Alphaproteobacteria > Roseovarius)
Projected from a reference pathway through KEGG orthologs, so not all of it need apply to this organism.
Only part of this genome's gene assignments is listed here.
Class: Metabolism > Metabolism of cofactors and vitamins

## Reactions
  Maleic acid <=> Fumarate (R01087, EC 5.2.1.1). Catalysed by maleate isomerase: RZ517_01385, RZ517_04335, RZ517_05420, RZ517_10995.
  Nicotinate D-ribonucleotide <=> Deamino-NAD+. ATP + Nicotinate D-ribonucleotide <=> Diphosphate + Deamino-NAD+ (R03005, EC 2.7.7.18). Catalysed by nicotinate-nucleotide adenylyltransferase: RZ517_15065.
  Deamino-NAD+ => NAD+. ATP + Deamino-NAD+ + Ammonia <=> AMP + Diphosphate + NAD+ (R00189, EC 6.3.1.5). Catalysed by NAD+ synthase: RZ517_15175.
  Succinate semialdehyde => Succinate. Succinate semialdehyde + NAD+ + H2O <=> Succinate + NADH + H+ (R00713, EC 1.2.1.16). Catalysed by succinate-semialdehyde dehydrogenase / glutarate-semialdehyde dehydrogenase: RZ517_00020.
  Succinate semialdehyde => Succinate. Succinate semialdehyde + NADP+ + H2O <=> Succinate + NADPH + H+ (R00714, EC 1.2.1.16, 1.2.1.79). Catalysed by succinate-semialdehyde dehydrogenase / glutarate-semialdehyde dehydrogenase: RZ517_00020.
  Nicotinate D-ribonucleotide <=> Nicotinate. Nicotinate D-ribonucleotide + Diphosphate + ADP + Orthophosphate <=> Nicotinate + 5-Phospho-alpha-D-ribose 1-diphosphate + ATP + H2O + H+ (R01724, EC 6.3.4.21). Catalysed by nicotinate phosphoribosyltransferase: pncB (RZ517_00100).
  Nicotinate D-ribonucleotide => Nicotinate D-ribonucleoside. Nicotinate D-ribonucleotide + H2O <=> Nicotinate D-ribonucleoside + Orthophosphate (R03346, EC 3.1.3.5). Catalysed by 5'/3'-nucleotidase: surE (RZ517_11885).
  Deamino-NAD+ => Nicotinate D-ribonucleotide. Deamino-NAD+ + H2O <=> AMP + Nicotinate D-ribonucleotide (R03004, EC 3.6.1.22). Catalysed by NAD+ diphosphatase: nudC (RZ517_03875).
  Nicotinamide => Nicotinate. Nicotinamide + H2O <=> Nicotinate + Ammonia (R01268, EC 3.5.1.19). Catalysed by nicotinamidase/pyrazinamidase: pncA (RZ517_04240).
  NAD+ => Nicotinamide D-ribonucleotide. NAD+ + H2O <=> AMP + Nicotinamide D-ribonucleotide (R00103, EC 3.6.1.22). Catalysed by NAD+ diphosphatase: nudC.
  Nicotinamide D-ribonucleotide <=> NAD+. ATP + Nicotinamide D-ribonucleotide <=> Diphosphate + NAD+ (R00137, EC 2.7.7.18). Catalysed by nicotinate-nucleotide adenylyltransferase: RZ517_15065.
  NAD+ => NADP+. ATP + NAD+ <=> ADP + NADP+ (R00104, EC 2.7.1.23). Catalysed by NAD+ kinase: RZ517_14370.
  NAD+ <=> NADP+. NADPH + NAD+ <=> NADP+ + NADH (R00112, EC 1.6.1.1). Catalysed by NAD(P) transhydrogenase: sthA (RZ517_01590).
  NAD+ => Nicotinamide. NAD+ + Histone N6-acetyl-L-lysine + H2O <=> Nicotinamide + Histone-L-lysine + O-Acetyl-ADP-ribose + H+ (R10633, EC 2.3.1.286). Catalysed by NAD-dependent protein deacetylase/lipoamidase: RZ517_16275.
  NAD+ => Nicotinamide. NAD+ + Protein N6-acetyl-L-lysine + H2O <=> Nicotinamide + Protein lysine + O-Acetyl-ADP-ribose + H+ (R10634, EC 2.3.1.286). Catalysed by NAD-dependent protein deacetylase/lipoamidase: RZ517_16275.
  NAD+ <=> NADP+. NADPH + NAD+ + H+ <=> NADP+ + NADH + H+ (R13176, EC 7.1.1.1). Catalysed by proton-translocating NAD(P)+ transhydrogenase subunit alpha: RZ517_06525; proton-translocating NAD(P)+ transhydrogenase subunit beta: RZ517_06530.
  Nicotinamide D-ribonucleotide => Nicotinate D-ribonucleotide. Nicotinamide D-ribonucleotide + H2O <=> Nicotinate D-ribonucleotide + Ammonia (R02322, EC 3.5.1.42). Catalysed by nicotinamide-nucleotide amidase: RZ517_10465.
  Nicotinamide D-ribonucleotide => Nicotinamide-beta-riboside. Nicotinamide D-ribonucleotide + H2O <=> Nicotinamide-beta-riboside + Orthophosphate (R02323, EC 3.1.3.5). Catalysed by 5'/3'-nucleotidase: surE.
